Galactose metabolism in Desulfobaculum xiamenense

Class: Carbohydrate metabolism. Proteins placed by automatic annotation (unreviewed entries).

Member: UDP-glucose 4-epimerase (EC 5.1.3.2). Genes: GGQ74_001978 (A0A846QS92)
  UDP-alpha-D-glucose = UDP-alpha-D-galactose [RHEA:22168]
